Protein homeostasis > proteolysis > cysteine-type peptidase activities > C2-class calcium-activated protease (Phytocalpain)
Panicum hallii, MapMan bin assignment (PLAZA 5.0)

Identifier: 19.4.1.2
Parent bin: Protein homeostasis > proteolysis > cysteine-type peptidase activities

Genes assigned to this bin (1):
- Pahal.9G496800
